A KEGG organism pathway
Organism: Methylobacterium currus (Prokaryotes > Bacteria > Alphaproteobacteria > Methylobacterium)
Genes are placed on KEGG's reference pathway by orthology. The organism may not use every step.

Reaction sequence 1
(1) Glycine => L-Serine. 5,10-Methylenetetrahydrofolate + Glycine + H2O <=> Tetrahydrofolate + L-Serine (R00945, EC 2.1.2.1). Catalysed by glycine hydroxymethyltransferase: DA075_00460, glyA (DA075_15275).
(2) L-Serine => Hydroxypyruvate. L-Serine + Glyoxylate <=> Hydroxypyruvate + Glycine (R00588, EC 2.6.1.45). Catalysed by alanine-glyoxylate transaminase / serine-glyoxylate transaminase / serine-pyruvate transaminase: DA075_26520.
(3) Hydroxypyruvate => D-Glycerate. D-Glycerate + NAD+ <=> Hydroxypyruvate + NADH + H+ (R01388, EC 1.1.1.29). Catalysed by glycerate dehydrogenase: DA075_26525.
(4) D-Glycerate => 2-Phospho-D-glycerate. D-Glycerate + ATP <=> 2-Phospho-D-glycerate + ADP (R08572, EC 2.7.1.165). Catalysed by glycerate 2-kinase: DA075_07480, DA075_07705.
(5) 2-Phospho-D-glycerate <=> Phosphoenolpyruvate. 2-Phospho-D-glycerate <=> Phosphoenolpyruvate + H2O (R00658, EC 4.2.1.11). Catalysed by enolase 1/2/3: DA075_06315.
(6) Phosphoenolpyruvate => Oxaloacetate. Orthophosphate + Oxaloacetate <=> H2O + Phosphoenolpyruvate + CO2 (R00345, EC 4.1.1.31). Catalysed by phosphoenolpyruvate carboxylase: DA075_12260.
(7) Oxaloacetate => (S)-Malate. (S)-Malate + NAD+ <=> Oxaloacetate + NADH + H+ (R00342, EC 1.1.1.37). Catalysed by malate dehydrogenase: mdh (DA075_12060).
(8) (S)-Malate => L-Malyl-CoA. ATP + (S)-Malate + CoA <=> ADP + Orthophosphate + L-Malyl-CoA (R01256, EC 6.2.1.9). Catalysed by malate-CoA ligase subunit alpha: DA075_26545; malate-CoA ligase subunit beta: DA075_26540.
(9) L-Malyl-CoA => Glyoxylate. L-Malyl-CoA <=> Acetyl-CoA + Glyoxylate (R00473, EC 4.1.3.24). Catalysed by malyl-CoA/(S)-citramalyl-CoA lyase: DA075_20140, DA075_27160.
(10) Glyoxylate => Glycine. Reaction R00588 (DA075_26520), as in step 2 of reaction sequence 1.

Reaction sequence 2
(1) 3-Phospho-D-glycerate => 3-Phosphonooxypyruvate. 3-Phospho-D-glycerate + NAD+ <=> 3-Phosphonooxypyruvate + NADH + H+ (R01513, EC 1.1.1.95). Catalysed by D-3-phosphoglycerate dehydrogenase / 2-oxoglutarate reductase: DA075_13800, DA075_14165.
(2) 3-Phosphonooxypyruvate => O-Phospho-L-serine. O-Phospho-L-serine + 2-Oxoglutarate <=> 3-Phosphonooxypyruvate + L-Glutamate (R04173, EC 2.6.1.52). Catalysed by phosphoserine aminotransferase: DA075_14170.
(3) O-Phospho-L-serine => L-Serine. O-Phospho-L-serine + H2O <=> L-Serine + Orthophosphate (R00582, EC 3.1.3.3). Catalysed by phosphoserine phosphatase: serB (DA075_26835).

Reaction sequence 3 (genes listed for only part of it)
(1) D-Glyceraldehyde 3-phosphate => (5-Formylfuran-3-yl)methyl phosphate. (5-Formylfuran-3-yl)methyl phosphate + Orthophosphate + 2 H2O <=> 2 D-Glyceraldehyde 3-phosphate (R10935, EC 4.2.3.153). Catalysed by (5-formylfuran-3-yl)methyl phosphate synthase: DA075_05625.
(2) (5-Formylfuran-3-yl)methyl phosphate => [5-(Aminomethyl)furan-3-yl]methyl phosphate. Reaction R11038. No gene is listed for this step.
(3) [5-(Aminomethyl)furan-3-yl]methyl phosphate => [5-(Aminomethyl)furan-3-yl]methyl diphosphate. [5-(Aminomethyl)furan-3-yl]methyl phosphate + ATP <=> [5-(Aminomethyl)furan-3-yl]methyl diphosphate + ADP (R11039, EC 2.7.4.31). Catalysed by 5-(aminomethyl)-3-furanmethanol phosphate kinase: DA075_05620.
(4) New starting compound: L-Tyrosine => Tyramine. Reaction R00736. No gene is listed for this step.
(5) Tyramine => gamma-Glutamyltyramine. Reaction R10902. No gene is listed for this step.
(6) [5-(Aminomethyl)furan-3-yl]methyl diphosphate + gamma-Glutamyltyramine => (4-{4-[2-(gamma-L-Glutamylamino)ethyl]phenoxymethyl}furan-2-yl)methanamine. [5-(Aminomethyl)furan-3-yl]methyl diphosphate + gamma-Glutamyltyramine <=> (4-{4-[2-(gamma-L-Glutamylamino)ethyl]phenoxymethyl}furan-2-yl)methanamine + Diphosphate (R11040, EC 2.5.1.131). Catalysed by (4-(4-[2-(gamma-L-glutamylamino)ethyl]phenoxymethyl)furan-2-yl)methanamine synthase: DA075_05755.

Reaction sequence 4 (genes listed for only part of it)
(1) Formaldehyde => Glycerone. Reaction R01440. No gene is listed for this step.
(2) Glycerone => Glycerone phosphate. Reaction R01011. No gene is listed for this step.
(3) Glycerone phosphate <=> D-Fructose 1,6-bisphosphate. D-Fructose 1,6-bisphosphate <=> Glycerone phosphate + D-Glyceraldehyde 3-phosphate (R01068, EC 4.1.2.13). Catalysed by fructose-bisphosphate aldolase, class II: DA075_25775.
(4) D-Fructose 1,6-bisphosphate => D-Fructose 6-phosphate. D-Fructose 1,6-bisphosphate + H2O <=> D-Fructose 6-phosphate + Orthophosphate (R00762, EC 3.1.3.11). Catalysed by fructose-1,6-bisphosphatase I: DA075_00170; fructose-1,6-bisphosphatase II / sedoheptulose-1,7-bisphosphatase: glpX (DA075_28640).

Further reactions
- CO2 => Formylmethanofuran. Formylmethanofuran + 2 Oxidized ferredoxin + H2O <=> Methanofuran + 2 Reduced ferredoxin + CO2 + 2 H+ (R03015, EC 1.2.7.12). Catalysed by formylmethanofuran dehydrogenase subunit A: DA075_05680; formylmethanofuran dehydrogenase subunit C: DA075_05670.
- Formylmethanofuran => 5-Formyl-5,6,7,8-tetrahydromethanopterin. Formylmethanofuran + 5,6,7,8-Tetrahydromethanopterin <=> Methanofuran + 5-Formyl-5,6,7,8-tetrahydromethanopterin (R03390, EC 2.3.1.101). Catalysed by formylmethanofuran--tetrahydromethanopterin N-formyltransferase: fhcD (DA075_05675).
- 5-Formyl-5,6,7,8-tetrahydromethanopterin <=> 5,10-Methenyltetrahydromethanopterin. 5,10-Methenyltetrahydromethanopterin + H2O <=> 5-Formyl-5,6,7,8-tetrahydromethanopterin + H+ (R03464, EC 3.5.4.27). Catalysed by methenyltetrahydromethanopterin cyclohydrolase: DA075_05730.
- Acetate <=> Acetyl phosphate. ATP + Acetate <=> ADP + Acetyl phosphate (R00315, EC 2.7.2.1). Catalysed by acetate kinase: DA075_20865, DA075_34195.
- Acetyl phosphate <=> Acetyl-CoA. Acetyl-CoA + Orthophosphate <=> CoA + Acetyl phosphate (R00230, EC 2.3.1.8). Catalysed by phosphate acetyltransferase: DA075_20860, DA075_34200.
- Acetate <=> Acetyl-CoA. ATP + Acetate + CoA <=> AMP + Diphosphate + Acetyl-CoA (R00235, EC 6.2.1.1). Catalysed by acetyl-CoA synthetase: DA075_01200, acs (DA075_19660), DA075_20600.
- (2R)-3-Sulfolactate => 3-Sulfopyruvate. (2R)-3-Sulfolactate + NAD+ <=> 3-Sulfopyruvate + NADH + H+ (R07136, EC 1.1.1.37). Catalysed by malate dehydrogenase: mdh.
- Methanol => Formaldehyde. Methanol + 2 Ferricytochrome cL <=> Formaldehyde + 2 Ferrocytochrome cL + 2 H+ (R01146, EC 1.1.2.10). Catalysed by lanthanide-dependent methanol dehydrogenase: DA075_09885, DA075_21965.
- L-Serine => 5,10-Methylenetetrahydromethanopterin. L-Serine + 5,6,7,8-Tetrahydromethanopterin <=> 5,10-Methylenetetrahydromethanopterin + Glycine + H2O (R09099, EC 2.1.2.1). Catalysed by glycine hydroxymethyltransferase: DA075_00460, glyA.
- 5,10-Methylenetetrahydromethanopterin => 5,10-Methenyltetrahydromethanopterin. 5,10-Methylenetetrahydromethanopterin + NADP+ <=> 5,10-Methenyltetrahydromethanopterin + NADPH (R08059, EC 1.5.1.-). Catalysed by methylenetetrahydrofolate/methylenetetrahydromethanopterin dehydrogenase (NADP+): DA075_26530; methylene-tetrahydromethanopterin dehydrogenase: DA075_05720.
- 2-Phospho-D-glycerate <=> 3-Phospho-D-glycerate (R01518, EC 5.4.2.11). Catalysed by 2,3-bisphosphoglycerate-dependent phosphoglycerate mutase: DA075_16570; 2,3-bisphosphoglycerate-dependent phosphoglycerate mutase: DA075_32180.
- Formate => CO2. Formate + NAD+ <=> H+ + CO2 + NADH (R00519, EC 1.17.1.9). Catalysed by formate dehydrogenase major subunit: DA075_22795, DA075_27385; formate dehydrogenase iron-sulfur subunit: DA075_22800, DA075_27390; formate dehydrogenase subunit delta: DA075_22785; formate dehydrogenase subunit gamma: DA075_22805, DA075_27395.
- Formylmethanofuran => Formate. Formylmethanofuran + H2O <=> Formate + Methanofuran (R08060, EC 1.2.7.12). Catalysed by formylmethanofuran dehydrogenase subunit A: DA075_05680; formylmethanofuran dehydrogenase subunit C: DA075_05670.
- S-(Hydroxymethyl)glutathione => S-Formylglutathione. S-(Hydroxymethyl)glutathione + NAD+ <=> S-Formylglutathione + NADH + H+ (R06983, EC 1.1.1.284). Catalysed by S-(hydroxymethyl)glutathione dehydrogenase / alcohol dehydrogenase: DA075_25115.
- S-Formylglutathione => Formate. S-Formylglutathione + H2O <=> Formate + Glutathione (R00527, EC 3.1.2.12). Catalysed by S-formylglutathione hydrolase: fghA (DA075_25120).
- 5,6,7,8-Tetrahydromethanopterin + Formaldehyde => 5,10-Methylenetetrahydromethanopterin. 5,6,7,8-Tetrahydromethanopterin + Formaldehyde <=> 5,10-Methylenetetrahydromethanopterin + H2O (R08058, EC 4.2.1.147). Catalysed by 5,6,7,8-tetrahydromethanopterin hydro-lyase: fae (DA075_05745), DA075_25935.

Compounds on the reference map, across all species
CO2; Pyruvate; Acetyl-CoA; Acetate; Oxaloacetate; Glycine; Glyoxylate; Formate; L-Serine; Formaldehyde; Phosphoenolpyruvate; L-Tyrosine; D-Fructose 6-phosphate; Tetrahydrofolate; Glycerone phosphate; D-Glyceraldehyde 3-phosphate; Methanol; 5,10-Methylenetetrahydrofolate; (S)-Malate; Hydroxypyruvate; Glycerone; 3-Phospho-D-glycerate; D-Ribulose 5-phosphate; Methylamine; Acetyl phosphate; D-Xylulose 5-phosphate; CO; D-Glycerate; 2-Oxoadipate; D-Fructose 1,6-bisphosphate; Tyramine; Dimethylamine; Trimethylamine; Sulfoacetaldehyde; 2-Phospho-D-glycerate; Methanofuran; Coenzyme F420; Formylmethanofuran; O-Phospho-L-serine; S-Formylglutathione; N-Methyl-L-glutamate; Reduced coenzyme F420; Trimethylamine N-oxide; 5,6,7,8-Tetrahydromethanopterin; 5-Formyl-5,6,7,8-tetrahydromethanopterin; Methane; 3-Phosphonooxypyruvate; Coenzyme M; 2-(Methylthio)ethanesulfonate; 5,10-Methenyltetrahydromethanopterin; L-Malyl-CoA; 5,10-Methylenetetrahydromethanopterin; 5-Methyl-5,6,7,8-tetrahydromethanopterin; Coenzyme B; 5-Amino-6-(1-D-ribitylamino)uracil; Coenzyme M 7-mercaptoheptanoylthreonine-phosphate heterodisulfide; 3-Sulfopyruvate; D-arabino-Hex-3-ulose 6-phosphate; (2R)-O-Phospho-3-sulfolactate; (2R)-3-Sulfolactate; S-(Hydroxymethyl)glutathione; (R)-(Homo)2-citrate; 2-Oxopimelate; 2-Oxosuberate; 7-Oxoheptanoic acid; 7-Mercaptoheptanoic acid; 7-Mercaptoheptanoylthreonine; (-)-threo-Iso(homo)2-citrate; (R)-(Homo)3-citrate; (-)-threo-Iso(homo)3-citrate; 5-Methyl-H4SPT; Tetrahydrosarcinapterin; Coenzyme F420-3; Coenzyme F420-1; Coenzyme F420-0; 7,8-Didemethyl-8-hydroxy-5-deazariboflavin; (2S)-Lactyl-2-diphospho-5'-guanosine; (2S)-2-Phospholactate; cis-(Homo)2-aconitate; cis-(Homo)3-aconitate; gamma-Glutamyltyramine; (5-Formylfuran-3-yl)methyl phosphate; [5-(Aminomethyl)furan-3-yl]methyl phosphate; [5-(Aminomethyl)furan-3-yl]methyl diphosphate; (4-{4-[2-(gamma-L-Glutamylamino)ethyl]phenoxymethyl}furan-2-yl)methanamine; 5-Amino-5-(4-hydroxybenzyl)-6-(D-ribitylimino)-5,6-dihydrouracil; Dehydro coenzyme F420-0; Enolpyruvoyl-2-diphospho-5'-guanosine

This pathway is Methane metabolism - Methylobacterium currus.
KEGG pathway mee00680
Class: Metabolism > Energy metabolism

Methane is metabolized principally by methanotrophs and methanogens in the global carbon cycle. Methanotrophs consume methane as the only source of carbon, while methanogens produce methane as a metabolic byproduct. Methylotrophs, which are microorganisms that can obtain energy for growth by oxidizing one-carbon compounds, such as methanol and methane, are situated between methanotrophs and methanogens. Methanogens can obtain energy for growth by converting a limited number of substrates to methane under anaerobic conditions. Three types of methanogenic pathways are known: CO2 to methane, methanol to methane, and acetate to methane. Methanogens use 2-mercaptoethanesulfonate (CoM; coenzyme M) as the terminal methyl carrier in methanogenesis and have four enzymes for CoM biosynthesis. Coenzyme B-Coenzyme M heterodisulfide reductase (Hdr), requiring for the final reaction steps of methanogenic pathway, is divided into two types: cytoplasmic HdrABC in most methanogens and membrane-bound HdrED in Methanosarcina species. In methanotrophs and methyltrophs methane is oxidized to form formaldehyde, which is at the diverging point for further oxidation to CO2 for energy source and assimilation for biosynthesis. There are three pathways that convert formaldehyde to C2 or C3 compounds: serine pathway, ribulose monophosphate pathway, and xylulose monophosphate pathway. The first two pathways are found in prokaryotes and the third is found in yeast. As a special case of methylotrophs, various amines can be used as carbon sources in trimethylamine metabolism.

Modules complete in this genome
- Serine biosynthesis, glycerate-3P => serine (M00020)
- Formaldehyde assimilation, serine pathway (M00346)

Related pathways
- Glycolysis / Gluconeogenesis; Pentose phosphate pathway; Glycine, serine and threonine metabolism; Lysine biosynthesis; Glyoxylate and dicarboxylate metabolism; Other carbon fixation pathways; Riboflavin metabolism; Folate biosynthesis; Nitrogen metabolism; Sulfur metabolism
